Organism: Actinomadura pelletieri DSM 43383. Proteins placed by automatic annotation (unreviewed entries).

Member: coproporphyrinogen III oxidase (coproporphyrin-forming) (EC 1.3.3.15). Genes: BZB76_6036 (A0A495QB37), BZB76_2407 (A0A495QUB5)
  coproporphyrinogen III + 3 O2 = coproporphyrin III + 3 H2O2 [RHEA:43436]
Member: coproporphyrin ferrochelatase (EC 4.99.1.9). Genes: cpfC (BZB76_5899, A0A495QB59)
  Fe-coproporphyrin III + 2 H(+) = coproporphyrin III + Fe(2+) [RHEA:49572]

Pathway: protoheme biosynthesis (porphyrin-containing compound metabolism) in Actinomadura pelletieri DSM 43383.
